Pathway: Glycolysis / Gluconeogenesis - Caenorhabditis remanei (nematode)
KEGG pathway crq00010
Organism: Caenorhabditis remanei (nematode) (Eukaryotes > Animals > other Ecdysozoa > Nematodes)
Genes are placed on KEGG's reference pathway by orthology. The organism may not use every step.
Class: Metabolism > Carbohydrate metabolism

Glycolysis is the process of converting glucose into pyruvate and generating small amounts of ATP (energy) and NADH (reducing power). It is a central pathway that produces important precursor metabolites: six-carbon compounds of glucose-6P and fructose-6P and three-carbon compounds of glycerone-P, glyceraldehyde-3P, glycerate-3P, phosphoenolpyruvate, and pyruvate. Acetyl-CoA, another important precursor metabolite, is produced by oxidative decarboxylation of pyruvate. When the enzyme genes of this pathway are examined in completely sequenced genomes, the reaction steps of three-carbon compounds from glycerone-P to pyruvate form a conserved core module, which is found in almost all organisms and which sometimes contains operon structures in bacterial genomes. Gluconeogenesis is a synthesis pathway of glucose from noncarbohydrate precursors. It is essentially a reversal of glycolysis with minor variations of alternative paths.

Glycolysis (Embden-Meyerhof pathway), glucose => pyruvate (module M00001, complete in this genome)
Step 1: alpha-D-Glucose => alpha-D-Glucose 6-phosphate. ATP + alpha-D-Glucose <=> ADP + alpha-D-Glucose 6-phosphate (R01786, EC 2.7.1.1). Catalysed by hexokinase: GCK72_001404. Alternatively: alpha-D-Glucose + ADP <=> alpha-D-Glucose 6-phosphate + AMP (R09085, EC 2.7.1.147). Catalysed by ADP-dependent glucokinase: GCK72_007822.
Step 2: alpha-D-Glucose 6-phosphate <=> D-Fructose 6-phosphate (R13199, EC 5.3.1.9). Catalysed by glucose-6-phosphate isomerase: GCK72_003607.
Step 3: D-Fructose 6-phosphate => D-Fructose 1,6-bisphosphate. ATP + D-Fructose 6-phosphate <=> ADP + D-Fructose 1,6-bisphosphate (R00756, EC 2.7.1.11). Catalysed by 6-phosphofructokinase 1: GCK72_017305, GCK72_023844.
Step 4: D-Fructose 1,6-bisphosphate <=> Glycerone phosphate + D-Glyceraldehyde 3-phosphate (R01068, EC 4.1.2.13). Catalysed by fructose-bisphosphate aldolase, class I: GCK72_008189, GCK72_010649.
Step 5: Glycerone phosphate <=> D-Glyceraldehyde 3-phosphate. D-Glyceraldehyde 3-phosphate <=> Glycerone phosphate (R01015, EC 5.3.1.1). Catalysed by triosephosphate isomerase (TIM): GCK72_006593.
Step 6: D-Glyceraldehyde 3-phosphate <=> 3-Phospho-D-glyceroyl phosphate. D-Glyceraldehyde 3-phosphate + Orthophosphate + NAD+ <=> 3-Phospho-D-glyceroyl phosphate + NADH + H+ (R01061, EC 1.2.1.12). Catalysed by glyceraldehyde 3-phosphate dehydrogenase (phosphorylating): GCK72_019405, GCK72_019456, GCK72_024033, GCK72_024035.
Step 7: 3-Phospho-D-glyceroyl phosphate <=> 3-Phospho-D-glycerate. ATP + 3-Phospho-D-glycerate <=> ADP + 3-Phospho-D-glyceroyl phosphate (R01512, EC 2.7.2.3). Catalysed by phosphoglycerate kinase: GCK72_002155.
Step 8: 3-Phospho-D-glycerate <=> 2-Phospho-D-glycerate. 2-Phospho-D-glycerate <=> 3-Phospho-D-glycerate (R01518, EC 5.4.2.12). Catalysed by 2,3-bisphosphoglycerate-independent phosphoglycerate mutase: GCK72_002946.
Step 9: 2-Phospho-D-glycerate <=> Phosphoenolpyruvate. 2-Phospho-D-glycerate <=> Phosphoenolpyruvate + H2O (R00658, EC 4.2.1.11). Catalysed by enolase 1/2/3: GCK72_005628.
Step 10: Phosphoenolpyruvate => Pyruvate. ATP + Pyruvate <=> ADP + Phosphoenolpyruvate (R00200, EC 2.7.1.40). Catalysed by pyruvate kinase: GCK72_014014.

Gluconeogenesis, oxaloacetate => fructose-6P (module M00003, complete in this genome)
Step 1: Oxaloacetate => Phosphoenolpyruvate. GTP + Oxaloacetate <=> GDP + Phosphoenolpyruvate + CO2 (R00431, EC 4.1.1.32). Catalysed by phosphoenolpyruvate carboxykinase (GTP): GCK72_011815, GCK72_000392. Alternatively: ITP + Oxaloacetate <=> IDP + Phosphoenolpyruvate + CO2 (R00726, EC 4.1.1.32). Catalysed by phosphoenolpyruvate carboxykinase (GTP): GCK72_011815, GCK72_000392.
Step 2: Phosphoenolpyruvate <=> 2-Phospho-D-glycerate. Reaction R00658 (GCK72_005628), as in step 9 of module M00001.
Step 3: 2-Phospho-D-glycerate <=> 3-Phospho-D-glycerate. Reaction R01518 (GCK72_002946), as in step 8 of module M00001.
Step 4: 3-Phospho-D-glycerate <=> 3-Phospho-D-glyceroyl phosphate. Reaction R01512 (GCK72_002155), as in step 7 of module M00001.
Step 5: 3-Phospho-D-glyceroyl phosphate <=> D-Glyceraldehyde 3-phosphate. Reaction R01061 (GCK72_019405, GCK72_019456, GCK72_024033, GCK72_024035), as in step 6 of module M00001.
Step 6: D-Glyceraldehyde 3-phosphate <=> Glycerone phosphate. Reaction R01015 (GCK72_006593), as in step 5 of module M00001.
Step 7: Glycerone phosphate + D-Glyceraldehyde 3-phosphate <=> D-Fructose 1,6-bisphosphate. Reaction R01068 (GCK72_008189, GCK72_010649), as in step 4 of module M00001.
Step 8: D-Fructose 1,6-bisphosphate => D-Fructose 6-phosphate. D-Fructose 1,6-bisphosphate + H2O <=> D-Fructose 6-phosphate + Orthophosphate (R00762, EC 3.1.3.11). Catalysed by fructose-1,6-bisphosphatase I: GCK72_000945.

Pyruvate oxidation, pyruvate => acetyl-CoA (module M00307, complete in this genome)
Step 1: Pyruvate + Thiamin diphosphate => 2-(alpha-Hydroxyethyl)thiamine diphosphate. Pyruvate + Thiamin diphosphate <=> 2-(alpha-Hydroxyethyl)thiamine diphosphate + CO2 (R00014, EC 1.2.4.1). Catalysed by pyruvate dehydrogenase E1 component subunit alpha: GCK72_005114; pyruvate dehydrogenase E1 component subunit beta: GCK72_015928.
Step 2: 2-(alpha-Hydroxyethyl)thiamine diphosphate + Enzyme N6-(lipoyl)lysine <=> [Dihydrolipoyllysine-residue acetyltransferase] S-acetyldihydrolipoyllysine + Thiamin diphosphate (R03270, EC 1.2.4.1). Catalysed by pyruvate dehydrogenase E1 component subunit alpha: GCK72_005114; pyruvate dehydrogenase E1 component subunit beta: GCK72_015928.
Step 3: [Dihydrolipoyllysine-residue acetyltransferase] S-acetyldihydrolipoyllysine <=> Acetyl-CoA + Enzyme N6-(dihydrolipoyl)lysine. Acetyl-CoA + Enzyme N6-(dihydrolipoyl)lysine <=> CoA + [Dihydrolipoyllysine-residue acetyltransferase] S-acetyldihydrolipoyllysine (R02569, EC 2.3.1.12). Catalysed by pyruvate dehydrogenase E2 component (dihydrolipoyllysine-residue acetyltransferase): GCK72_011999, GCK72_017506.
* Alternative to steps 1-3: Pyruvate => Acetyl-CoA. Pyruvate + CoA + NAD+ <=> Acetyl-CoA + CO2 + NADH + H+ (R00209, EC 1.2.1.104). Catalysed by pyruvate dehydrogenase E1 component subunit alpha: GCK72_005114; pyruvate dehydrogenase E1 component subunit beta: GCK72_015928; dihydrolipoyl dehydrogenase: GCK72_012970; pyruvate dehydrogenase E2 component (dihydrolipoyllysine-residue acetyltransferase): GCK72_011999, GCK72_017506.
Step 4: Enzyme N6-(dihydrolipoyl)lysine <=> Enzyme N6-(lipoyl)lysine. Enzyme N6-(dihydrolipoyl)lysine + NAD+ <=> Enzyme N6-(lipoyl)lysine + NADH + H+ (R07618, EC 1.8.1.4). Catalysed by dihydrolipoyl dehydrogenase: GCK72_012970.

Further reactions
* alpha-D-Glucose <=> beta-D-Glucose (R01602, EC 5.1.3.3). Catalysed by aldose 1-epimerase: GCK72_020898.
* beta-D-Glucose => beta-D-Glucose 6-phosphate. ATP + beta-D-Glucose <=> ADP + beta-D-Glucose 6-phosphate (R01600, EC 2.7.1.1). Catalysed by hexokinase: GCK72_001404.
* beta-D-Glucose <=> beta-D-Glucose 6-phosphate. beta-D-Glucose + ADP <=> beta-D-Glucose 6-phosphate + AMP (R09086, EC 2.7.1.147). Catalysed by ADP-dependent glucokinase: GCK72_007822.
* alpha-D-Glucose 6-phosphate <=> beta-D-Glucose 6-phosphate (R02739, EC 5.3.1.9). Catalysed by glucose-6-phosphate isomerase: GCK72_003607.
* alpha-D-Glucose 6-phosphate <=> beta-D-Fructose 6-phosphate (R02740, EC 5.3.1.9). Catalysed by glucose-6-phosphate isomerase: GCK72_003607.
* Acetate => Acetyl-CoA. ATP + Acetate + CoA <=> AMP + Diphosphate + Acetyl-CoA (R00235, EC 6.2.1.1). Catalysed by acetyl-CoA synthetase: GCK72_008806.
* Acetaldehyde <=> Acetate. Acetaldehyde + NAD+ + H2O <=> Acetate + NADH + H+ (R00710, EC 1.2.1.3). Catalysed by aldehyde dehydrogenase (NAD+): GCK72_008304, GCK72_017922; aldehyde dehydrogenase family 9 member A1: GCK72_011875, GCK72_009036; aldehyde dehydrogenase family 7 member A1: GCK72_010639.
* (S)-Lactate <=> Pyruvate. (S)-Lactate + NAD+ <=> Pyruvate + NADH + H+ (R00703, EC 1.1.1.27). Catalysed by L-lactate dehydrogenase: GCK72_005569.
* Ethanol <=> Acetaldehyde. Ethanol + NAD+ <=> Acetaldehyde + NADH + H+ (R00754, EC 1.1.1.1). Catalysed by S-(hydroxymethyl)glutathione dehydrogenase / alcohol dehydrogenase: GCK72_019120, GCK72_019125; alcohol dehydrogenase, propanol-preferring: GCK72_018131, GCK72_009194, GCK72_018130.
* D-Glucose 1-phosphate <=> alpha-D-Glucose 6-phosphate (R00959, EC 5.4.2.2). Catalysed by phosphoglucomutase: GCK72_005898; phosphoglucomutase / phosphopentomutase: GCK72_008785.

Modules complete in this genome
* Glycolysis, core module involving three-carbon compounds (M00002)
* Gluconeogenesis, oxaloacetate => fructose-6P (M00003)
* Glycolysis (Embden-Meyerhof pathway), glucose => pyruvate (M00001)
* Pyruvate oxidation, pyruvate => acetyl-CoA (M00307)
